Heme O biosynthesis in Brevibacillus parabrevis

Class: Porphyrin-containing compound metabolism. Proteins placed by automatic annotation (unreviewed entries).

Sub-pathway: heme O from protoheme
Step 1 of 1: heme o synthase (EC 2.5.1.141). Genes: ctaB2 (BPA01_20550, A0A4Y3PI56), ctaB1 (BPA01_29840, A0A4Y3PIY4)
  heme b + (2E,6E)-farnesyl diphosphate + H2O = Fe(II)-heme o + diphosphate [RHEA:28070]
